D-Glutamine and D-glutamate metabolism in Peptostreptococcus sp. MV1 (metagenomic species pangenome msp_1063c)
Subsystem of Gut microbiome atlas model msp_1063c, a genome-scale metabolic model of Peptostreptococcus sp. MV1 (metagenomic species pangenome msp_1063c). It holds 3 reactions.
The model file names no subsystems; reactions are grouped by the subsystem or pathway that their identifiers have in BiGG, VMH, KEGG or MetaCyc, so a group may be only a fragment of its pathway.

- L-Glutamate ⇌ D-Glutamate in the cytosol. L-Glutamate racemase (EC 5.1.1.3), no gene assigned.
- ATP + D-Glutamate + UDP-N-acetylmuramoyl-L-alanine → ADP + Phosphate + H+ + UDP-N-acetylmuramoyl-L-alanyl-D-glutamate in the cytosol. UDP-N-acetylmuramoyl-L-alanine:D-glutamate ligase(ADP-forming) (EC 6.3.2.9), no gene assigned.
- ATP + L-Alanine + UDP-MurNAc → ADP + Phosphate + H+ + UDP-N-acetylmuramoyl-L-alanine in the cytosol. UDP-N-acetylmuramate:L-alanine ligase (ADP-forming) (EC 6.3.2.8), no gene assigned.